RNA processing > organelle machinery > RNA modification > C-to-U RNA editing > PPR-type RNA editing factor activities > RNA editing factor (ECD1)
Setaria italica, MapMan bin assignment (PLAZA 5.0)

Identifier: 16.11.3.3.4.55
Parent bin: RNA processing > organelle machinery > RNA modification > C-to-U RNA editing > PPR-type RNA editing factor activities

Genes assigned to this bin (1):
- Seita.3G075900
